Tetrahydrofolate biosynthesis in Ancylobacter pratisalsi

Class: Cofactor biosynthesis. Proteins placed by automatic annotation (unreviewed entries).

Sub-pathway: 2-amino-4-hydroxy-6-hydroxymethyl-7,8-dihydropteridine diphosphate from 7,8-dihydroneopterin triphosphate
Step 3 of 4: dihydroneopterin aldolase (EC 4.1.2.25). Genes: folB (G3A50_16465, A0A6P1YST2)
  7,8-dihydroneopterin = 6-hydroxymethyl-7,8-dihydropterin + glycolaldehyde [RHEA:10540]

Sub-pathway: 7,8-dihydrofolate from 2-amino-4-hydroxy-6-hydroxymethyl-7,8-dihydropteridine diphosphate and 4-aminobenzoate
Step 1 of 2: dihydropteroate synthase (EC 2.5.1.15). Genes: folP (G3A50_16125, A0A6P1YPT9)
  (7,8-dihydropterin-6-yl)methyl diphosphate + 4-aminobenzoate = 7,8-dihydropteroate + diphosphate [RHEA:19949]
Step 2 of 2: tetrahydrofolate synthase (EC 6.3.2.17); dihydrofolate synthase (EC 6.3.2.12). Genes: G3A50_09505 (A0A6P1YKS5)
  (6S)-5,6,7,8-tetrahydrofolyl-(gamma-L-Glu)(n) + L-glutamate + ATP = (6S)-5,6,7,8-tetrahydrofolyl-(gamma-L-Glu)(n+1) + ADP + phosphate + H(+) [RHEA:10580]
  7,8-dihydropteroate + L-glutamate + ATP = 7,8-dihydrofolate + ADP + phosphate + H(+) [RHEA:23584]
  10-formyltetrahydrofolyl-(gamma-L-Glu)(n) + L-glutamate + ATP = 10-formyltetrahydrofolyl-(gamma-L-Glu)(n+1) + ADP + phosphate + H(+) [RHEA:51904]
  (6R)-5,10-methylenetetrahydrofolyl-(gamma-L-Glu)(n) + L-glutamate + ATP = (6R)-5,10-methylenetetrahydrofolyl-(gamma-L-Glu)(n+1) + ADP + phosphate + H(+) [RHEA:51912]

Sub-pathway: 5,6,7,8-tetrahydrofolate from 7,8-dihydrofolate
Step 1 of 1: dihydrofolate reductase (EC 1.5.1.3). Genes: G3A50_06585 (A0A6P1YJR8)
  (6S)-5,6,7,8-tetrahydrofolate + NADP(+) = 7,8-dihydrofolate + NADPH + H(+) [RHEA:15009]

Not placed at a step:
Other members. Genes: folK (G3A50_16130, A0A6P1YQU8)
